Prion disease - Cercocebus atys (sooty mangabey)
KEGG pathway caty05020
Organism: Cercocebus atys (sooty mangabey) (Eukaryotes > Animals > Mammals > Primates)
The steps and any description are KEGG's general ones. This genome's genes are matched to them by orthology.
Class: Human Diseases > Neurodegenerative disease

Interactions and regulation (reference wiring, genes placed by orthology):
* Key: -> activation, -| inhibition, => induced expression, =| repressed expression, --- binding, -+- dissociation, ..> indirect effect, -/- lost interaction, ... state change.
* PRNP ... PRNP
* PRNP --- NCAM2/NCAM1; LAMC1
* PRNP -> STIP1; FYN
* PRNP -> SOD1 (indirect effect)
* PRNP -| BAX (indirect effect)
* STIP1 -> 3',5'-Cyclic AMP
* 3',5'-Cyclic AMP -> PRKACG/PRKACB/PRKACA
* PRNP --- HSPA5
* Calcium cation -> PPP3CA group (PPP3CA, PPP3CC, PPP3CB, PPP3R1, PPP3R2)
* PPP3CA group -> BAD (dephosphorylation)
* PRNP -| HSPA5
* PRNP -> RYR1/RYR2/RYR3; ITPR1/ITPR2/ITPR3 (indirect effect)
* HSPA5 -| EIF2AK3
* EIF2AK3 -> EIF2S1
* EIF2S1 -> ATF4
* ATF4 => DDIT3
* 105588760 [CASP12] -> CASP3/105593734 [CASP3]
* PRNP -| CACNA1B group (CACNA1B, CACNA1C, CACNA1D, CACNA1F, CACNA1S)
* PRNP -| the complex of PSMA6 group (PSMA6, PSMA2, PSMA4, PSMA7, PSMA8, PSMA5, PSMA1, PSMA3, PSMB6, PSMB7, PSMB3, PSMB2, PSMB5, PSMB1, PSMB4) + PSMC2 group (PSMC2, PSMC1, PSMC4, PSMC6, PSMC3, PSMC5, PSMD2, PSMD1, PSMD3, PSMD9, PSMD12, PSMD11, PSMD6, PSMD7, PSMD13, PSMD4, PSMD14, PSMD8, ADRM1, SEM1)
* APAF1 -> CASP9
* CASP9 -> CASP3/105593734 [CASP3]
* 105571593 [CYC] group (105571593 [CYC], 105588083 [CYC], 105589984 [CYC], 105590205 [CYC], 105595720 [CYC], 105597193 [CYC]) -> CASP9
* PRNP ... PRNP
* PRNP ... PRNP
* PRNP -> NOTCH1 (indirect effect)
* PRNP -> CAV1/CAV2/CAV3
* CAV1/CAV2/CAV3 -> FYN
* FYN -> PIK3CD group (PIK3CD, PIK3CB, PIK3CA, PIK3R2, PIK3R3, PIK3R1)
* PIK3CD group -> PRKCD
* PRKCD -> the complex of CYBB + 105589952 [CYBA] + NCF1 + NCF2 + RAC1/RAC2 + NCF4
* the complex of CYBB + 105589952 [CYBA] + NCF1 + NCF2 + RAC1/RAC2 + NCF4 -> MAPK1/MAPK3
* the complex of CYBB + 105589952 [CYBA] + NCF1 + NCF2 + RAC1/RAC2 + NCF4 -> Hydrogen peroxide/Superoxide
* MAPK1/MAPK3 -> CREB1 group (CREB1, ATF2, ATF4, CREB3L2, CREB3L3, CREB3L1, CREB3L4, CREB3, CREB5, ATF6B)
* CREB1 group => EGR1
* EGR1 => CCL5
* PRNP -> GSK3B; CSNK2A1/CSNK2A2/CSNK2B
* CSNK2A1/CSNK2A2/CSNK2B -| KIF5C group (KIF5C, KIF5A, KIF5B, KLC2, KLC4, KLC3, KLC1) (phosphorylation)
* GSK3B -| KIF5C group (phosphorylation)

Genes:
* SDHA (105576147): succinate dehydrogenase [ubiquinone] flavoprotein subunit, mitochondrial [K00234; EC 1.3.5.1]
* 105600716: succinate dehydrogenase [ubiquinone] flavoprotein subunit, mitochondrial-like [K00234; EC 1.3.5.1]
* 105576571: LOW QUALITY PROTEIN: succinate dehydrogenase [ubiquinone] iron-sulfur subunit, mitochondrial-like [K00235; EC 1.3.5.1]
* SDHB (105597674): succinate dehydrogenase [ubiquinone] iron-sulfur subunit, mitochondrial [K00235; EC 1.3.5.1]
* SDHC (105589241): succinate dehydrogenase cytochrome b560 subunit, mitochondrial isoform X1 [K00236]
* SDHD (105588694): succinate dehydrogenase [ubiquinone] cytochrome b small subunit, mitochondrial isoform X1 [K00237]
* 105578094: cytochrome b-c1 complex subunit Rieske, mitochondrial [K00411; EC 7.1.1.8]
* CYTB (26408652): cytochrome b [K00412]
* 105581237: cytochrome c1, heme protein, mitochondrial [K00413]
* 105573662: cytochrome b-c1 complex subunit 1, mitochondrial [K00414]
* 105586358: cytochrome b-c1 complex subunit 2, mitochondrial [K00415]
* 105571349: cytochrome b-c1 complex subunit 6, mitochondrial [K00416]
* 105594572: cytochrome b-c1 complex subunit 6, mitochondrial isoform X1 [K00416]
* 105586502: cytochrome b-c1 complex subunit 7 isoform X1 [K00417]
* 105599753: cytochrome b-c1 complex subunit 8 [K00418]
* 105591726: cytochrome b-c1 complex subunit 10 [K00420]
* PIK3CD (105580892): phosphatidylinositol 4,5-bisphosphate 3-kinase catalytic subunit delta isoform isoform X1 [K00922; EC 2.7.1.153]
* PIK3CB (105586383): phosphatidylinositol 4,5-bisphosphate 3-kinase catalytic subunit beta isoform isoform X1 [K00922; EC 2.7.1.153]
* PIK3CA (105597716): LOW QUALITY PROTEIN: phosphatidylinositol 4,5-bisphosphate 3-kinase catalytic subunit alpha isoform [K00922; EC 2.7.1.153]
* APAF1 (105573341): apoptotic protease-activating factor 1 isoform X1 [K02084]
* ATP8 (26408643): ATP synthase F0 subunit 8 [K02125]
* ATP6 (26408628): ATP synthase F0 subunit 6 [K02126]
* 105576012: ATP synthase F(0) complex subunit B1, mitochondrial [K02127]
* ATP5PB (105594385): LOW QUALITY PROTEIN: ATP synthase F(0) complex subunit B1, mitochondrial [K02127]
* ATP5MC1 (105579472): ATP synthase F(0) complex subunit C1, mitochondrial [K02128]
* ATP5MC3 (105579834): ATP synthase F(0) complex subunit C3, mitochondrial [K02128]
* ATP5MC2 (105580260): ATP synthase F(0) complex subunit C2, mitochondrial isoform X1 [K02128]
* 105586569: LOW QUALITY PROTEIN: ATP synthase-coupling factor 6, mitochondrial-like [K02131]
* ATP5F1A (105592536): ATP synthase subunit alpha, mitochondrial [K02132]
* ATP5F1B (105587286): LOW QUALITY PROTEIN: ATP synthase subunit beta, mitochondrial [K02133; EC 7.1.2.2]
* ATP5F1D (105591705): ATP synthase subunit delta, mitochondrial [K02134]
* ATP5F1E (105585312): ATP synthase subunit epsilon, mitochondrial [K02135]
* 105585296: ATP synthase subunit gamma, mitochondrial [K02136]
* ATP5F1C (105597411): LOW QUALITY PROTEIN: ATP synthase subunit gamma, mitochondrial [K02136]
* ATP5PO (105575580): ATP synthase subunit O, mitochondrial [K02137]
* 105575934: ATP synthase subunit O, mitochondrial [K02137]
* ATP5PD (105577747): ATP synthase subunit d, mitochondrial [K02138]
* BAD (105577493): bcl2-associated agonist of cell death [K02158]
* BAX (105595265): apoptosis regulator BAX isoform X1 [K02159]
* 105593734: LOW QUALITY PROTEIN: caspase-3-like [K02187; EC 3.4.22.56]
* CASP3 (105597738): caspase-3 [K02187; EC 3.4.22.56]
* COX1 (26408656): cytochrome c oxidase subunit I [K02256; EC 7.1.1.9]
* COX2 (26408635): cytochrome c oxidase subunit II [K02261]
* COX3 (26408629): cytochrome c oxidase subunit III [K02262]
* 105574517: cytochrome c oxidase subunit 4 isoform 1, mitochondrial [K02263]
* 105582233: cytochrome c oxidase subunit 4 isoform 2, mitochondrial isoform X1 [K02263]
* 105582641: cytochrome c oxidase subunit 4 isoform 1, mitochondrial-like [K02263]
* 105594544: LOW QUALITY PROTEIN: cytochrome c oxidase subunit 4 isoform 1, mitochondrial [K02263]
* 105600051: cytochrome c oxidase subunit 5A, mitochondrial [K02264]
* 105583702: cytochrome c oxidase subunit 5B, mitochondrial [K02265]
* 105589874: cytochrome c oxidase subunit 5B, mitochondrial [K02265]
* 105590937: cytochrome c oxidase subunit 6A1, mitochondrial [K02266]
* 105599616: cytochrome c oxidase subunit 6A2, mitochondrial [K02266]
* 105578181: cytochrome c oxidase subunit 6B1 [K02267]
* 105582753: cytochrome c oxidase subunit 6B2 [K02267]
* 105586528: cytochrome c oxidase subunit 6C [K02268]
* 105578217: cytochrome c oxidase subunit 7A1, mitochondrial isoform X1 [K02270]
* 105588042: cytochrome c oxidase subunit 7A2, mitochondrial isoform X1 [K02270]
* COX7A2L (105597100): cytochrome c oxidase subunit 7A-related protein, mitochondrial [K02270]
* 105596112: cytochrome c oxidase subunit 7B2, mitochondrial [K02271]
* 105596144: cytochrome c oxidase subunit 7B, mitochondrial [K02271]
* 105574720: cytochrome c oxidase subunit 7C, mitochondrial [K02272]
* 105577509: cytochrome c oxidase subunit 8A, mitochondrial [K02273]
* 105596604: cytochrome c oxidase subunit 8C, mitochondrial [K02273]
* NOTCH1 (105580660): Notch 1 [K02599]
* PIK3R2 (105571321): phosphatidylinositol 3-kinase regulatory subunit beta [K02649]
* PIK3R3 (105594576): phosphatidylinositol 3-kinase regulatory subunit gamma isoform X1 [K02649]
* PIK3R1 (105599262): phosphatidylinositol 3-kinase regulatory subunit alpha isoform X1 [K02649]
* PSMA1 (105595723): proteasome subunit alpha type-1 isoform X1 [K02725; EC 3.4.25.1]
* PSMA2 (105596930): proteasome subunit alpha type-2 [K02726; EC 3.4.25.1]
* PSMA3 (105586681): proteasome subunit alpha type-3 isoform X1 [K02727; EC 3.4.25.1]
* PSMA4 (105571837): proteasome subunit alpha type-4 isoform X1 [K02728; EC 3.4.25.1]
* PSMA5 (105594335): proteasome subunit alpha type-5 isoform X1 [K02729; EC 3.4.25.1]
* PSMA6 (105589066): proteasome subunit alpha type-6 [K02730; EC 3.4.25.1]
* PSMA7 (105592367): proteasome subunit alpha type-7 isoform X1 [K02731; EC 3.4.25.1]
* PSMA8 (105592635): proteasome subunit alpha type-7-like isoform X1 [K02731; EC 3.4.25.1]
* PSMB1 (105597518): proteasome subunit beta type-1 [K02732; EC 3.4.25.1]
* PSMB2 (105594775): proteasome subunit beta type-2 [K02734; EC 3.4.25.1]
* PSMB3 (105579529): proteasome subunit beta type-3 [K02735; EC 3.4.25.1]
* PSMB4 (105590230): proteasome subunit beta type-4 [K02736; EC 3.4.25.1]
* PSMB5 (105598784): proteasome subunit beta type-5 isoform X1 [K02737; EC 3.4.25.1]
* PSMB6 (105583495): proteasome subunit beta type-6 isoform X1 [K02738; EC 3.4.25.1]
* PSMB7 (105576297): proteasome subunit beta type-7 [K02739; EC 3.4.25.1]
* PSMD2 (105573973): 26S proteasome non-ATPase regulatory subunit 2 isoform X1 [K03028]
* PSMD4 (105590303): 26S proteasome non-ATPase regulatory subunit 4 [K03029]
* PSMD14 (105576041): 26S proteasome non-ATPase regulatory subunit 14 isoform X1 [K03030]
* PSMD8 (105594561): 26S proteasome non-ATPase regulatory subunit 8 [K03031]
* PSMD1 (105591601): 26S proteasome non-ATPase regulatory subunit 1 [K03032]
* PSMD3 (105579563): 26S proteasome non-ATPase regulatory subunit 3 [K03033]
* PSMD12 (105599325): 26S proteasome non-ATPase regulatory subunit 12 isoform X1 [K03035]
* PSMD11 (105589388): 26S proteasome non-ATPase regulatory subunit 11 [K03036]
* PSMD6 (105585651): 26S proteasome non-ATPase regulatory subunit 6 isoform X1 [K03037]
* PSMD7 (105580298): 26S proteasome non-ATPase regulatory subunit 7 isoform X1 [K03038]
* PSMD13 (105577178): 26S proteasome non-ATPase regulatory subunit 13 isoform X1 [K03039]
* PSMC2 (105583181): 26S protease regulatory subunit 7 [K03061]
* PSMC1 (105596561): 26S protease regulatory subunit 4 isoform X1 [K03062]
* PSMC4 (105597965): 26S protease regulatory subunit 6B [K03063]
* PSMC6 (105586626): 26S protease regulatory subunit 10B [K03064]
* PSMC3 (105592822): 26S protease regulatory subunit 6A isoform X1 [K03065]
* PSMC5 (105590742): 26S protease regulatory subunit 8 isoform X1 [K03066]
* GSK3B (105589738): glycogen synthase kinase-3 beta isoform X1 [K03083; EC 2.7.11.26]
* CSNK2A1 (105582206): casein kinase II subunit alpha isoform X1 [K03097; EC 2.7.11.1]
* CSNK2A2 (105587851): casein kinase II subunit alpha' [K03097; EC 2.7.11.1]
* CSNK2B (105573448): casein kinase II subunit beta [K03115]
* TNF (105573465): tumor necrosis factor [K03156]
* EIF2S1 (105582856): eukaryotic translation initiation factor 2 subunit 1 [K03237]
* 105573430: heat shock 70kDa protein 1/6/8 [K03283]
* HSPA1L (105573431): heat shock 70 kDa protein 1-like [K03283]
* 105580058: heat shock 70kDa protein 1/6/8 [K03283]
* HSPA8 (105582685): heat shock cognate 71 kDa protein [K03283]
* HSPA6 (105589238): LOW QUALITY PROTEIN: heat shock 70 kDa protein 6 [K03283]
* ND1 (26408639): NADH dehydrogenase subunit 1 [K03878; EC 7.1.1.2]
* ND2 (26408637): NADH dehydrogenase subunit 2 [K03879; EC 7.1.1.2]
* ND3 (26408647): NADH dehydrogenase subunit 3 [K03880; EC 7.1.1.2]
* ND4 (26408626): NADH dehydrogenase subunit 4 [K03881; EC 7.1.1.2]
* ND4L (26408654): NADH dehydrogenase subunit 4L [K03882; EC 7.1.1.2]
* ND5 (26408642): NADH dehydrogenase subunit 5 [K03883; EC 7.1.1.2]
* ND6 (26408645): NADH dehydrogenase subunit 6 [K03884; EC 7.1.1.2]
* NDUFS1 (105580207): LOW QUALITY PROTEIN: NADH-ubiquinone oxidoreductase 75 kDa subunit, mitochondrial [K03934; EC 7.1.1.2]
* 105577327: LOW QUALITY PROTEIN: NADH dehydrogenase [ubiquinone] iron-sulfur protein 2, mitochondrial-like [K03935; EC 7.1.1.2]
* NDUFS2 (105589249): NADH dehydrogenase [ubiquinone] iron-sulfur protein 2, mitochondrial isoform X1 [K03935; EC 7.1.1.2]
* NDUFS3 (105592827): NADH dehydrogenase [ubiquinone] iron-sulfur protein 3, mitochondrial [K03936; EC 7.1.1.2]
* NDUFS4 (105598089): NADH dehydrogenase [ubiquinone] iron-sulfur protein 4, mitochondrial isoform X1 [K03937]
* NDUFS5 (105594723): NADH dehydrogenase [ubiquinone] iron-sulfur protein 5 isoform X1 [K03938]
* NDUFS6 (105585999): NADH dehydrogenase [ubiquinone] iron-sulfur protein 6, mitochondrial [K03939]
* NDUFS7 (105591714): NADH dehydrogenase [ubiquinone] iron-sulfur protein 7, mitochondrial isoform X1 [K03940; EC 7.1.1.2]
* NDUFS8 (105577334): NADH dehydrogenase [ubiquinone] iron-sulfur protein 8, mitochondrial isoform X1 [K03941; EC 7.1.1.2]
* NDUFV1 (105577340): NADH dehydrogenase [ubiquinone] flavoprotein 1, mitochondrial [K03942; EC 7.1.1.2]
* NDUFV2 (105579316): NADH dehydrogenase [ubiquinone] flavoprotein 2, mitochondrial [K03943; EC 7.1.1.2]
* NDUFV3 (105575491): NADH dehydrogenase [ubiquinone] flavoprotein 3, mitochondrial isoform X1 [K03944]
* 105599368: NADH dehydrogenase [ubiquinone] 1 alpha subcomplex subunit 2 [K03946]
* NDUFA2 (105599894): NADH dehydrogenase [ubiquinone] 1 alpha subcomplex subunit 2 [K03946]
* 105576651: NADH dehydrogenase [ubiquinone] 1 alpha subcomplex subunit 3 [K03947]
* NDUFA3 (105595659): NADH dehydrogenase [ubiquinone] 1 alpha subcomplex subunit 3 isoform X1 [K03947]
* COXFA4L2 (105587266): NADH dehydrogenase [ubiquinone] 1 alpha subcomplex subunit 4-like 2 [K03948]
* COXFA4 (105589594): cytochrome c oxidase subunit NDUFA4 [K03948]
* 105583580: NADH dehydrogenase [ubiquinone] 1 alpha subcomplex subunit 5-like isoform X1 [K03949]
* 105598134: NADH dehydrogenase [ubiquinone] 1 alpha subcomplex subunit 5-like isoform X1 [K03949]
* NDUFA5 (105598509): NADH dehydrogenase [ubiquinone] 1 alpha subcomplex subunit 5 [K03949]
* NDUFA6 (105572148): NADH dehydrogenase [ubiquinone] 1 alpha subcomplex subunit 6 [K03950]
* NDUFA7 (105593821): NADH dehydrogenase [ubiquinone] 1 alpha subcomplex subunit 7 [K03951]
* NDUFA8 (105600033): NADH dehydrogenase [ubiquinone] 1 alpha subcomplex subunit 8 isoform X1 [K03952]
* NDUFA9 (105582997): NADH dehydrogenase [ubiquinone] 1 alpha subcomplex subunit 9, mitochondrial isoform X1 [K03953]
* NDUFA10 (105577713): NADH dehydrogenase [ubiquinone] 1 alpha subcomplex subunit 10, mitochondrial isoform X1 [K03954]
* 105581958: acyl carrier protein, mitochondrial [K03955]
* 105584063: acyl carrier protein, mitochondrial-like [K03955]
* NDUFAB1 (105586149): acyl carrier protein, mitochondrial [K03955]
* NDUFA11 (105591845): NADH dehydrogenase [ubiquinone] 1 alpha subcomplex subunit 11 isoform X1 [K03956]
* NDUFB1 (105596585): LOW QUALITY PROTEIN: NADH dehydrogenase [ubiquinone] 1 beta subcomplex subunit 1 [K03957]
* NDUFB2 (105589670): NADH dehydrogenase [ubiquinone] 1 beta subcomplex subunit 2, mitochondrial isoform X1 [K03958]
* NDUFB3 (105580028): NADH dehydrogenase [ubiquinone] 1 beta subcomplex subunit 3 isoform X1 [K03959]
* 105586631: NADH dehydrogenase [ubiquinone] 1 beta subcomplex subunit 3-like [K03959]
* NDUFB4 (105589747): NADH dehydrogenase [ubiquinone] 1 beta subcomplex subunit 4 [K03960]
* NDUFB5 (105597722): NADH dehydrogenase [ubiquinone] 1 beta subcomplex subunit 5, mitochondrial isoform X1 [K03961]
* NDUFB6 (105590093): NADH dehydrogenase [ubiquinone] 1 beta subcomplex subunit 6 [K03962]
* NDUFB7 (105601592): NADH dehydrogenase [ubiquinone] 1 beta subcomplex subunit 7 [K03963]
* NDUFB8 (105581934): NADH dehydrogenase [ubiquinone] 1 beta subcomplex subunit 8, mitochondrial [K03964]
* NDUFB9 (105598708): NADH dehydrogenase [ubiquinone] 1 beta subcomplex subunit 9 [K03965]
* NDUFB10 (105573646): NADH dehydrogenase [ubiquinone] 1 beta subcomplex subunit 10 [K03966]
* NDUFC1 (105580800): NADH dehydrogenase [ubiquinone] 1 subunit C1, mitochondrial [K03967]
* NDUFC2 (105578690): NADH dehydrogenase [ubiquinone] 1 subunit C2 [K03968]
* C1QA (105595018): complement C1q subcomponent subunit A [K03986]
* C1QB (105595016): complement C1q subcomponent subunit B [K03987]
* C1QC (105595017): complement C1q subcomponent subunit C [K03988]
* C5 (105601300): complement C5 [K03994]
* C6 (105583474): complement component C6 isoform X1 [K03995]
* C7 (105583469): complement component C7 [K03996]
* C8A (105595981): complement component C8 alpha chain [K03997]
* C8B (105595979): complement component C8 beta chain isoform X1 [K03998]
* C8G (105580594): complement component C8 gamma chain [K03999]
* C9 (105583454): complement component C9 [K04000]
* PRKACG (105584148): cAMP-dependent protein kinase catalytic subunit gamma [K04345; EC 2.7.11.11]
* PRKACB (105593561): cAMP-dependent protein kinase catalytic subunit beta isoform X1 [K04345; EC 2.7.11.11]
* PRKACA (105601580): cAMP-dependent protein kinase catalytic subunit alpha [K04345; EC 2.7.11.11]
* PPP3CA (105571365): serine/threonine-protein phosphatase 2B catalytic subunit alpha isoform isoform X1 [K04348; EC 3.1.3.16]
* PPP3CC (105579229): serine/threonine-protein phosphatase 2B catalytic subunit gamma isoform isoform X1 [K04348; EC 3.1.3.16]
* PPP3CB (105597329): serine/threonine-protein phosphatase 2B catalytic subunit beta isoform isoform X1 [K04348; EC 3.1.3.16]
* MAPK1 (105598233): mitogen-activated protein kinase 1 [K04371; EC 2.7.11.24]
* MAPK3 (105598850): mitogen-activated protein kinase 3 [K04371; EC 2.7.11.24]
* ATF4 (105572871): cyclic AMP-dependent transcription factor ATF-4 [K04374]
* IL1A (105591122): interleukin-1 alpha isoform X1 [K04383]
* RAC1 (105584356): ras-related C3 botulinum toxin substrate 1 isoform X1 [K04392]
* CASP9 (105599419): caspase-9 isoform X1 [K04399; EC 3.4.22.62]
* MAPK10 (105576775): mitogen-activated protein kinase 10 isoform X1 [K04440; EC 2.7.11.24]
* MAPK9 (105590417): mitogen-activated protein kinase 9 isoform X1 [K04440; EC 2.7.11.24]
* MAPK8 (105591436): mitogen-activated protein kinase 8 isoform X1 [K04440; EC 2.7.11.24]
* MAPK11 (105586882): mitogen-activated protein kinase 11 [K04441; EC 2.7.11.24]
* MAPK12 (105586884): mitogen-activated protein kinase 12 isoform X1 [K04441; EC 2.7.11.24]
* MAPK13 (105592690): mitogen-activated protein kinase 13 isoform X1 [K04441; EC 2.7.11.24]
* MAPK14 (105592727): mitogen-activated protein kinase 14 isoform X1 [K04441; EC 2.7.11.24]
* ATF2 (105579833): cyclic AMP-dependent transcription factor ATF-2 isoform X1 [K04450]
* DDIT3 (105587252): DNA damage-inducible transcript 3 protein [K04452]
* IL1B (105591123): interleukin-1 beta [K04519]
* SOD1 (105575354): superoxide dismutase [Cu-Zn] [K04565; EC 1.15.1.1]
* 105588760: caspase-12 [K04741; EC 3.4.22.-]
* CACNA1B (105580650): voltage-dependent N-type calcium channel subunit alpha-1B isoform X1 [K04849]
* CACNA1C (105582968): voltage-dependent L-type calcium channel subunit alpha-1C isoform X1 [K04850]
* CACNA1D (105585586): voltage-dependent L-type calcium channel subunit alpha-1D isoform X1 [K04851]
* CACNA1F (105573107): voltage-dependent L-type calcium channel subunit alpha-1F isoform X1 [K04853]
* CACNA1S (105575216): voltage-dependent L-type calcium channel subunit alpha-1S isoform X1 [K04857]
* ITPR1 (105585726): LOW QUALITY PROTEIN: inositol 1,4,5-trisphosphate receptor type 1 [K04958]
* ITPR2 (105601409): inositol 1,4,5-trisphosphate receptor type 2 isoform X1 [K04959]
* ITPR3 (105593244): LOW QUALITY PROTEIN: inositol 1,4,5-trisphosphate receptor type 3 [K04960]
* RYR1 (105594519): ryanodine receptor 1 isoform X1 [K04961]
* RYR2 (105574977): LOW QUALITY PROTEIN: ryanodine receptor 2 [K04962]
* RYR3 (105600621): ryanodine receptor 3 isoform X1 [K04963]
* GRIN1 (105580611): glutamate receptor ionotropic, NMDA 1 isoform X1 [K05208]
* GRIN2A (105572154): glutamate receptor ionotropic, NMDA 2A [K05209]
* GRIN2B (105585127): glutamate receptor ionotropic, NMDA 2B isoform X1 [K05210]
* GRIN2C (105577760): glutamate receptor ionotropic, NMDA 2C isoform X1 [K05211]
* GRIN2D (105595236): LOW QUALITY PROTEIN: glutamate receptor ionotropic, NMDA 2D [K05212]
* GRIN3A (105593015): glutamate receptor ionotropic, NMDA 3A isoform X1 [K05213]
* GRIN3B (105591697): glutamate receptor ionotropic, NMDA 3B [K05214]
* IL6 (105595383): interleukin-6 isoform X1 [K05405]
* PRNP (105582120): prion protein [K05634]
* LAMC1 (105580281): LOW QUALITY PROTEIN: laminin subunit gamma-1 [K05635]
* FYN (105581387): tyrosine-protein kinase Fyn isoform X1 [K05703; EC 2.7.10.2]
* VDAC1 (105599763): LOW QUALITY PROTEIN: voltage-dependent anion-selective channel protein 1 [K05862]
* SLC25A6 (105574783): ADP/ATP translocase 3 [K05863]
* SLC25A31 (105587427): ADP/ATP translocase 4 [K05863]
* SLC25A4 (105594248): ADP/ATP translocase 1 [K05863]
* SLC25A5 (105598386): ADP/ATP translocase 2 [K05863]
* CREB1 (105580103): cyclic AMP-responsive element-binding protein 1 isoform X1 [K05870]
* PRKCD (105585581): protein kinase C delta type isoform X1 [K06068; EC 2.7.11.13]
* PPP3R1 (105576501): calcineurin subunit B type 1 isoform X1 [K06268]
* PPP3R2 (105593014): calcineurin subunit B type 2 [K06268]
* CAV1 (105598475): caveolin-1 isoform X1 [K06278]
* NCAM2 (105571823): neural cell adhesion molecule 2 isoform X1 [K06491]
* NCAM1 (105588673): neural cell adhesion molecule 1 isoform X1 [K06491]
* ADRM1 (105592361): proteasomal ubiquitin receptor ADRM1 isoform X1 [K06691]
* PSMD9 (105590975): 26S proteasome non-ATPase regulatory subunit 9 [K06693]
* 105571676: tubulin alpha-3 chain isoform X1 [K07374]
* TUBA3E (105574111): LOW QUALITY PROTEIN: tubulin alpha-3E chain [K07374]
* 105580387: LOW QUALITY PROTEIN: tubulin alpha-1C chain-like [K07374]
* 105580388: tubulin alpha-1B chain [K07374]
* 105587029: tubulin alpha-4A chain isoform X1 [K07374]
* TUBA8 (105591250): tubulin alpha-8 chain isoform X1 [K07374]
* TUBAL3 (105597442): tubulin alpha chain-like 3 [K07374]
* 105577167: tubulin beta-8 chain-like [K07375]
* 105580625: tubulin beta chain [K07375]
* TUBB4B (105580626): tubulin beta-4B chain [K07375]
* 105580651: LOW QUALITY PROTEIN: tubulin beta-8 chain-like [K07375]
* 105581289: tubulin beta-8 chain [K07375]
* TUBB1 (105585313): tubulin beta-1 chain [K07375]
* TUBB4A (105591865): tubulin beta-4A chain [K07375]
* 105593855: LOW QUALITY PROTEIN: tubulin beta-8 chain-like [K07375]
* TUBB3 (105595229): tubulin beta-3 chain [K07375]
* TUBB2A (105596432): tubulin beta-2A chain [K07375]
* 105596434: tubulin beta-2B chain isoform X1 [K07375]
* TUBB6 (105598939): tubulin beta-6 chain isoform X1 [K07375]
* TUBB (105600022): tubulin beta chain isoform X1 [K07375]
* 105600115: LOW QUALITY PROTEIN: tubulin beta-8 chain-like [K07375]
* 105601184: tubulin gamma chain-like [K07375]
* RAC2 (105575821): ras-related C3 botulinum toxin substrate 2 [K07860]
* 105589952: cytochrome b-245, alpha polypeptide [K08009]
* NCF2 (105580233): neutrophil cytosol factor 2 isoform X1 [K08010]
* NCF1 (105593339): neutrophil cytosol factor 1 isoform X1 [K08011]
* NCF4 (105575807): neutrophil cytosol factor 4 isoform X1 [K08012]
* 105571593: cytochrome c [K08738]
* 105588083: cytochrome c [K08738]
* 105589984: cytochrome c [K08738]
* 105590205: cytochrome c [K08738]
* 105595720: cytochrome c [K08738]
* 105597193: cytochrome c [K08738]
* EIF2AK3 (105598836): eukaryotic translation initiation factor 2-alpha kinase 3 [K08860; EC 2.7.11.1]
* CREB5 (105595971): cyclic AMP-responsive element-binding protein 5 isoform X1 [K09047]
* CREB3L2 (105589639): cyclic AMP-responsive element-binding protein 3-like protein 2 [K09048]
* CREB3L3 (105591802): cyclic AMP-responsive element-binding protein 3-like protein 3 isoform X1 [K09048]
* CREB3L1 (105592792): cyclic AMP-responsive element-binding protein 3-like protein 1 isoform X1 [K09048]
* CREB3L4 (105593478): cyclic AMP-responsive element-binding protein 3-like protein 4 isoform X1 [K09048]
* CREB3 (105598130): cyclic AMP-responsive element-binding protein 3 [K09048]
* ATF6B (105574100): cyclic AMP-dependent transcription factor ATF-6 beta isoform X1 [K09049]
* EGR1 (105599843): early growth response protein 1 [K09203]
* HSPA5 (105576280): 78 kDa glucose-regulated protein [K09490; EC 5.6.1.10]
* STIP1 (105577504): stress-induced-phosphoprotein 1 [K09553]
* PPIF (105597387): peptidyl-prolyl cis-trans isomerase F, mitochondrial [K09565; EC 5.2.1.8]
* KIF5C (105575961): kinesin heavy chain isoform 5C [K10396; EC 5.6.1.3]
* KIF5A (105587250): kinesin heavy chain isoform 5A [K10396; EC 5.6.1.3]
* KIF5B (105596973): kinesin-1 heavy chain [K10396; EC 5.6.1.3]
* KLC2 (105577402): kinesin light chain 2 [K10407]
* KLC4 (105591521): kinesin light chain 4 isoform X1 [K10407]
* KLC3 (105595144): LOW QUALITY PROTEIN: kinesin light chain 3 [K10407]
* KLC1 (105596749): kinesin light chain 1 isoform X1 [K10407]
* SEM1 (105592205): 26S proteasome complex subunit DSS1 isoform X1 [K10881]
* NDUFB11 (105590516): NADH dehydrogenase [ubiquinone] 1 beta subcomplex subunit 11, mitochondrial [K11351]
* NDUFA12 (105573373): NADH dehydrogenase [ubiquinone] 1 alpha subcomplex subunit 12 [K11352]
* NDUFA13 (105601736): NADH dehydrogenase [ubiquinone] 1 alpha subcomplex subunit 13 [K11353]
* CCL5 (105589331): C-C motif chemokine 5 [K12499]
* CAV2 (105598472): caveolin-2 isoform X1 [K12958]
* CAV3 (105585740): caveolin-3 [K12959]
* VDAC2 (105597362): voltage-dependent anion-selective channel protein 2 isoform X1 [K15040]
* VDAC3 (105595755): voltage-dependent anion-selective channel protein 3 isoform X1 [K15041]
* MCU (105597312): calcium uniporter protein, mitochondrial isoform X1 [K20858]
* CYBB (105581150): cytochrome b-245 heavy chain [K21421; EC 1.-.-.-]
